Organism: Panicum hallii var. hallii. Proteins placed by automatic annotation (unreviewed entries).

Sub-pathway: AMP from IMP
Step 1 of 2: adenylosuccinate synthase (EC 6.3.4.4). Genes: PURA (GQ55_9G122700, A0A2T7C2F2), PURA (GQ55_9G594800, A0A2T7CGZ2), PURA (GQ55_8G030000, A0A2T7CK33)
  IMP + L-aspartate + GTP = N(6)-(1,2-dicarboxyethyl)-AMP + GDP + phosphate + 2 H(+) [RHEA:15753]
Step 2 of 2: adenylosuccinate lyase (EC 4.3.2.2). Genes: GQ55_9G498900 (A0A2T7CDG3)
  (2S)-2-[5-amino-1-(5-phospho-beta-D-ribosyl)imidazole-4-carboxamido]succinate = 5-amino-1-(5-phospho-beta-D-ribosyl)imidazole-4-carboxamide + fumarate [RHEA:23920]
  N(6)-(1,2-dicarboxyethyl)-AMP = fumarate + AMP [RHEA:16853]

Pathway: AMP biosynthesis via de novo pathway (purine metabolism) in Panicum hallii var. hallii.
